L-threonine biosynthesis in Streptomyces venezuelae ATCC 10712

Class: Amino-acid biosynthesis. Proteins placed by automatic annotation (unreviewed entries).

Sub-pathway: L-threonine from L-aspartate
Step 1 of 5: aspartate kinase (EC 2.7.2.4). Genes: SVEN_3372 (F2RAH6)
  L-aspartate + ATP = 4-phospho-L-aspartate + ADP [RHEA:23776]
Step 2 of 5: aspartate-semialdehyde dehydrogenase (EC 1.2.1.11). Genes: asd (SVEN_2427, F2R2G4), SVEN_3371 (F2RAH5)
  L-aspartate 4-semialdehyde + phosphate + NADP(+) = 4-phospho-L-aspartate + NADPH + H(+) [RHEA:24284]
Step 3 of 5: homoserine dehydrogenase (EC 1.1.1.3). Genes: SVEN_5006 (F2R3S0)
  L-homoserine + NAD(+) = L-aspartate 4-semialdehyde + NADH + H(+) [RHEA:15757]
  L-homoserine + NADP(+) = L-aspartate 4-semialdehyde + NADPH + H(+) [RHEA:15761]
Step 4 of 5: homoserine kinase (EC 2.7.1.39). Genes: thrB (SVEN_5008, F2R3S2)
  L-homoserine + ATP = O-phospho-L-homoserine + ADP + H(+) [RHEA:13985]
Step 5 of 5: threonine synthase (EC 4.2.3.1). Genes: SVEN_5007 (F2R3S1)
  O-phospho-L-homoserine + H2O = L-threonine + phosphate [RHEA:10840]
